Organism: Ochrobactrum soli. Proteins placed by automatic annotation (unreviewed entries).

Sub-pathway: glycine from L-serine
Step 1 of 1: glycine hydroxymethyltransferase (EC 2.1.2.1). Genes: glyA (HKX02_07855, A0A2P9HLN1)
  (6R)-5,10-methylene-5,6,7,8-tetrahydrofolate + glycine + H2O = (6S)-5,6,7,8-tetrahydrofolate + L-serine [RHEA:15481]

Pathway: glycine biosynthesis (amino-acid biosynthesis) in Ochrobactrum soli.
